A KEGG organism pathway
Organism: Perognathus longimembris pacificus (Pacific pocket mouse) (Eukaryotes > Animals > Mammals > Rodents)
The steps and any description are KEGG's general ones. This genome's genes are matched to them by orthology.

Interactions and regulation (reference wiring, genes placed by orthology)
* Vegfa activates Kdr.
* Kdr activates Sh2d2a, Plcg1/Plcg2, Shc2, Ptk2, Pxn, Cdc42/125345861 [CDC42], Pik3cb group (Pik3cb, Pik3ca, Pik3cd, Pik3r2, Pik3r3, Pik3r1) and Src.
* Plcg1/Plcg2 activates Ppp3cc group (Ppp3cc, Ppp3ca, Ppp3cb, Ppp3r2, Ppp3r1), Pla2g4f group (Pla2g4f, Pla2g4e, Pla2g4b, Pla2g4d, Pla2g4a, Pla2g4c) and Nos3 via Calcium cation.
* Plcg1/Plcg2 activates Prkca/Prkcb/Prkcg via Diacylglycerol.
* Plcg1/Plcg2 binds Sh2d2a.
* Prkca/Prkcb/Prkcg activates Raf1.
* Prkca/Prkcb/Prkcg activates Sphk2/Sphk1 by phosphorylation.
* Sphk2/Sphk1 acts indirectly on Hras/Kras/Nras.
* Hras/Kras/Nras activates Raf1.
* Raf1 activates Map2k1/Map2k2 by phosphorylation.
* Map2k1/Map2k2 activates Mapk3/Mapk1 by phosphorylation.
* Mapk3/Mapk1 activates Pla2g4f group.
* Ppp3cc group activates Nfatc2 by dephosphorylation.
* Nfatc2 induces expression of Ptgs2.
* Src activates Pik3cb group.
* Pik3cb group activates Rac1 group (Rac1, Rac2, Rac3, 125343037 [RAC1]) and Akt2 group (Akt2, Akt3, Akt1, 125363440 [AKT]) via Phosphatidylinositol-3,4,5-trisphosphate.
* Akt2 group activates Nos3 by phosphorylation.
* Akt2 group inhibits Casp9 and Bad by phosphorylation.
* Cdc42/125345861 [CDC42] activates Mapk13 group (Mapk13, Mapk14, Mapk11, Mapk12).
* Mapk13 group activates Mapkapk2/Mapkapk3 by phosphorylation.
* Mapkapk2/Mapkapk3 activates Hspb1 by phosphorylation.

Genes
* Prkcg (125338673): protein kinase C gamma type [K19663; EC 2.7.11.13]
* Sphk2 (125338852): sphingosine kinase 2 [K04718; EC 2.7.1.91]
* Akt2 (125338979): RAC-beta serine/threonine-protein kinase [K04456; EC 2.7.11.1]
* Ppp3cc (125339659): serine/threonine-protein phosphatase 2B catalytic subunit gamma isoform isoform X1 [K04348; EC 3.1.3.16]
* Map2k1 (125340362): dual specificity mitogen-activated protein kinase kinase 1 [K04368; EC 2.7.12.2]
* Pla2g4f (125340442): cytosolic phospholipase A2 zeta [K16342; EC 3.1.1.4]
* Prkcb (125340531): protein kinase C beta type isoform X1 [K19662; EC 2.7.11.13]
* Pla2g4e (125340633): cytosolic phospholipase A2 epsilon isoform X1 [K16342; EC 3.1.1.4]
* Pla2g4b (125340635): LOW QUALITY PROTEIN: cytosolic phospholipase A2 beta [K16342; EC 3.1.1.4]
* Pla2g4d (125340742): cytosolic phospholipase A2 delta [K16342; EC 3.1.1.4]
* Mapk3 (125340801): mitogen-activated protein kinase 3 [K04371; EC 2.7.11.24]
* Ppp3ca (125341424): serine/threonine-protein phosphatase 2B catalytic subunit alpha isoform isoform X1 [K04348; EC 3.1.3.16]
* Pik3cb (125342393): phosphatidylinositol 4,5-bisphosphate 3-kinase catalytic subunit beta isoform [K00922; EC 2.7.1.153]
* Mapkapk3 (125342420): MAP kinase-activated protein kinase 3 [K04444; EC 2.7.11.1]
* Kras (125342925): GTPase KRas isoform X1 [K07827]
* 125343037: LOW QUALITY PROTEIN: ras-related C3 botulinum toxin substrate 1-like [K04392]
* 125345861: cell division control protein 42 homolog [K04393]
* Ppp3r2 (125346113): calcineurin subunit B type 2 [K06268]
* Ppp3cb (125346456): serine/threonine-protein phosphatase 2B catalytic subunit beta isoform isoform X1 [K04348; EC 3.1.3.16]
* Nos3 (125347314): LOW QUALITY PROTEIN: nitric oxide synthase, endothelial [K13242; EC 1.14.13.39]
* Shc2 (125347922): SHC-transforming protein 2 [K17447]
* Map2k2 (125348606): dual specificity mitogen-activated protein kinase kinase 2 [K04369; EC 2.7.12.2]
* Pik3r2 (125348916): phosphatidylinositol 3-kinase regulatory subunit beta [K02649]
* Pxn (125349059): paxillin isoform X1 [K05760]
* Mapk1 (125349325): mitogen-activated protein kinase 1 [K04371; EC 2.7.11.24]
* Pik3ca (125351954): phosphatidylinositol 4,5-bisphosphate 3-kinase catalytic subunit alpha isoform [K00922; EC 2.7.1.153]
* Mapk13 (125352181): mitogen-activated protein kinase 13 [K04441; EC 2.7.11.24]
* Vegfa (125352543): LOW QUALITY PROTEIN: vascular endothelial growth factor A [K05448]
* Mapk14 (125352654): mitogen-activated protein kinase 14 isoform X1 [K04441; EC 2.7.11.24]
* Src (125353459): proto-oncogene tyrosine-protein kinase Src [K05704; EC 2.7.10.2]
* Plcg1 (125353663): 1-phosphatidylinositol 4,5-bisphosphate phosphodiesterase gamma-1 isoform X1 [K01116; EC 3.1.4.11]
* Rac2 (125353732): ras-related C3 botulinum toxin substrate 2 [K07860]
* Nfatc2 (125353892): LOW QUALITY PROTEIN: nuclear factor of activated T-cells, cytoplasmic 2 [K17332]
* Pik3cd (125354550): LOW QUALITY PROTEIN: phosphatidylinositol 4,5-bisphosphate 3-kinase catalytic subunit delta isoform [K00922; EC 2.7.1.153]
* Casp9 (125354603): caspase-9 [K04399; EC 3.4.22.62]
* Cdc42 (125354689): cell division control protein 42 homolog [K04393]
* Pik3r3 (125355095): phosphatidylinositol 3-kinase regulatory subunit gamma [K02649]
* Nras (125355453): GTPase NRas [K07828]
* Ppp3r1 (125356276): calcineurin subunit B type 1 [K06268]
* Mapk11 (125356681): LOW QUALITY PROTEIN: mitogen-activated protein kinase 11 [K04441; EC 2.7.11.24]
* Mapk12 (125357039): mitogen-activated protein kinase 12 isoform X1 [K04441; EC 2.7.11.24]
* Plcg2 (125357867): LOW QUALITY PROTEIN: 1-phosphatidylinositol 4,5-bisphosphate phosphodiesterase gamma-2 [K05859; EC 3.1.4.11]
* Raf1 (125358819): RAF proto-oncogene serine/threonine-protein kinase isoform X1 [K04366; EC 2.7.11.1]
* Pla2g4a (125359009): cytosolic phospholipase A2 [K16342; EC 3.1.1.4]
* Ptgs2 (125359010): prostaglandin G/H synthase 2 [K11987; EC 1.14.99.1]
* Mapkapk2 (125359327): MAP kinase-activated protein kinase 2 [K04443; EC 2.7.11.1]
* Akt3 (125359645): RAC-gamma serine/threonine-protein kinase isoform X1 [K04456; EC 2.7.11.1]
* Sh2d2a (125360178): SH2 domain-containing protein 2A [K08273]
* Ptk2 (125360764): focal adhesion kinase 1 isoform X1 [K05725; EC 2.7.10.2]
* Hras (125362333): GTPase HRas isoform X1 [K02833]
* Bad (125362685): bcl2-associated agonist of cell death isoform X1 [K02158]
* 125363440: RAC serine/threonine-protein kinase [K04456; EC 2.7.11.1]
* Akt1 (125363452): RAC-alpha serine/threonine-protein kinase [K04456; EC 2.7.11.1]
* Kdr (125364405): vascular endothelial growth factor receptor 2 isoform X1 [K05098; EC 2.7.10.1]
* Rac3 (125365137): ras-related C3 botulinum toxin substrate 3 isoform X1 [K07861]
* Sphk1 (125365222): sphingosine kinase 1 [K04718; EC 2.7.1.91]
* Prkca (125366443): LOW QUALITY PROTEIN: protein kinase C alpha type [K02677; EC 2.7.11.13]
* Rac1 (125366701): ras-related C3 botulinum toxin substrate 1 isoform X1 [K04392]
* Pik3r1 (125367817): phosphatidylinositol 3-kinase regulatory subunit alpha isoform X1 [K02649]
* Hspb1 (125368088): heat shock protein beta-1 [K04455]
* Pla2g4c (125368091): LOW QUALITY PROTEIN: cytosolic phospholipase A2 gamma [K16342; EC 3.1.1.4]

Compounds on the reference map, across all species
Calcium cation; Diacylglycerol; Nitric oxide; D-myo-Inositol 1,4,5-trisphosphate; Prostaglandin I2; Phosphatidylinositol-3,4,5-trisphosphate

This pathway is VEGF signaling pathway - Perognathus longimembris pacificus (Pacific pocket mouse).
KEGG pathway plop04370
Class: Environmental Information Processing > Signal transduction

There is now much evidence that VEGFR-2 is the major mediator of VEGF-driven responses in endothelial cells and it is considered to be a crucial signal transducer in both physiologic and pathologic angiogenesis. The binding of VEGF to VEGFR-2 leads to a cascade of different signaling pathways, resulting in the up-regulation of genes involved in mediating the proliferation and migration of endothelial cells and promoting their survival and vascular permeability. For example, the binding of VEGF to VEGFR-2 leads to dimerization of the receptor, followed by intracellular activation of the PLCgamma;PKC-Raf kinase-MEK-mitogen-activated protein kinase (MAPK) pathway and subsequent initiation of DNA synthesis and cell growth, whereas activation of the phosphatidylinositol 3' -kinase (PI3K)-Akt pathway leads to increased endothelial-cell survival. Activation of PI3K, FAK, and p38 MAPK is implicated in cell migration signaling.

Related pathways
* Arachidonic acid metabolism; MAPK signaling pathway; Calcium signaling pathway; PI3K-Akt signaling pathway; Focal adhesion
